# RNA biosynthesis > RNA polymerase II-dependent transcription

Organism: Helianthus annuus
Source: MapMan bin assignment (PLAZA 5.0)

RNA biosynthesis > RNA polymerase II-dependent transcription > RNA polymerase-II assembly and nuclear import (7):
HanXRQChr06g0173421 HanXRQChr08g0212681 HanXRQChr08g0231361 HanXRQChr10g0314441 HanXRQChr12g0362901 HanXRQChr12g0373001 HanXRQChr17g0569351

RNA biosynthesis > RNA polymerase II-dependent transcription > RNA polymerase-II phosphorylation/dephosphorylation (16):
- HanXRQChr04g0118421
- HanXRQChr04g0124171
- HanXRQChr06g0172701
- HanXRQChr07g0188451
- HanXRQChr08g0207771
- HanXRQChr08g0214261
- HanXRQChr10g0301091
- HanXRQChr11g0322641
- HanXRQChr12g0372211
- HanXRQChr13g0413231
- HanXRQChr15g0464031
- HanXRQChr15g0469221
- HanXRQChr15g0480011
- HanXRQChr15g0482511
- HanXRQChr17g0537651
- HanXRQChr17g0564941

RNA biosynthesis > RNA polymerase II-dependent transcription > transcription initiation (45):
- HanXRQChr09g0244521
- HanXRQChr01g0010401
- HanXRQChr12g0362511
- HanXRQChr05g0160211
- HanXRQChr13g0396441
- HanXRQChr17g0533461
- HanXRQChr08g0226911
- HanXRQChr03g0082351
- HanXRQChr03g0091651
- HanXRQChr10g0282751
- HanXRQChr11g0341281
- HanXRQChr15g0470091
- HanXRQChr16g0502041
- HanXRQChr11g0353851
- HanXRQChr17g0560221
- HanXRQChr02g0055261
- HanXRQChr12g0385591
- HanXRQChr08g0219611
- HanXRQChr04g0127651
- HanXRQChr07g0206911
- HanXRQChr02g0046221
- HanXRQChr15g0489541
- HanXRQChr09g0269851
- HanXRQChr06g0168691
- HanXRQChr10g0286451
- HanXRQChr01g0021601
- HanXRQChr15g0464491
- HanXRQChr05g0140931
- HanXRQChr01g0005521
- HanXRQChr04g0109851
- HanXRQChr01g0010631
- HanXRQChr01g0003921
- HanXRQChr02g0055911
- HanXRQChr10g0283361
- HanXRQChr05g0143271
- HanXRQChr09g0269861
- HanXRQChr17g0564021
- HanXRQChr10g0277741
- HanXRQChr12g0365431
- HanXRQChr16g0532671
- HanXRQChr06g0165951
- HanXRQChr03g0066031
- HanXRQChr03g0063191
- HanXRQChr02g0053121
- HanXRQChr16g0501411

RNA biosynthesis > RNA polymerase II-dependent transcription > transcription co-activation (125):
HanXRQChr08g0223361, HanXRQChr05g0152051, HanXRQChr09g0274291, HanXRQChr09g0262591, HanXRQChr02g0051621, HanXRQChr01g0000811, HanXRQChr13g0426551, HanXRQChr07g0195931, HanXRQChr12g0384191, HanXRQChr11g0342131, HanXRQChr16g0527301, HanXRQChr07g0199731, HanXRQChr10g0278361, HanXRQChr12g0373181, HanXRQChr13g0389031, HanXRQChr09g0237811, HanXRQChr03g0082361, HanXRQChr05g0153841, HanXRQChr01g0010561, HanXRQChr05g0157511, HanXRQChr03g0084861, HanXRQChr14g0440851, HanXRQChr15g0489361, HanXRQChr14g0441321, HanXRQChr12g0360181,
HanXRQChr12g0357371, HanXRQChr17g0567351, HanXRQChr01g0025141, HanXRQChr17g0534221, HanXRQChr01g0007661, HanXRQChr14g0441401, HanXRQChr12g0360501, HanXRQChr17g0540751, HanXRQChr10g0315041, HanXRQChr11g0327651, HanXRQChr03g0060221, HanXRQChr03g0070011, HanXRQChr06g0163691, HanXRQChr13g0414661, HanXRQChr04g0094421, HanXRQChr04g0094601, HanXRQChr10g0298511, HanXRQChr09g0266561, HanXRQChr15g0488891, HanXRQChr04g0104391, HanXRQChr15g0492651, HanXRQChr03g0080491, HanXRQChr10g0282901, HanXRQChr04g0099971, HanXRQChr15g0468931,
HanXRQChr10g0280571, HanXRQChr13g0406701, HanXRQChr14g0441931, HanXRQChr06g0184031, HanXRQChr17g0568571, HanXRQChr10g0316901, HanXRQChr10g0292801, HanXRQChr06g0165421, HanXRQChr16g0505421, HanXRQChr05g0162901, HanXRQChr03g0093461, HanXRQChr01g0016721, HanXRQChr12g0385431, HanXRQChr17g0536381, HanXRQChr04g0125631, HanXRQChr13g0410791, HanXRQChr10g0311861, HanXRQChr12g0359391, HanXRQChr11g0347351, HanXRQChr10g0281481, HanXRQChr13g0405791, HanXRQChr03g0080781, HanXRQChr13g0405321, HanXRQChr04g0108291, HanXRQChr06g0170531,
HanXRQChr06g0177661, HanXRQChr16g0518201, HanXRQChr01g0015361, HanXRQChr10g0281231, HanXRQChr06g0178201, HanXRQChr10g0306291, HanXRQChr05g0129761, HanXRQChr01g0021661, HanXRQChr15g0486831, HanXRQChr14g0453401, HanXRQChr07g0189991, HanXRQChr15g0470051, HanXRQChr14g0437971, HanXRQChr01g0024771, HanXRQChr09g0237911, HanXRQChr17g0552251, HanXRQChr17g0568431, HanXRQChr12g0359691, HanXRQChr03g0090511, HanXRQChr08g0225241, HanXRQChr13g0410001, HanXRQChr17g0568081, HanXRQChr13g0422931, HanXRQChr17g0552241, HanXRQChr02g0033771,
HanXRQChr11g0334701, HanXRQChr10g0285201, HanXRQChr16g0511231, HanXRQChr09g0255491, HanXRQChr03g0069271, HanXRQChr09g0273301, HanXRQChr03g0087681, HanXRQChr10g0310371, HanXRQChr12g0374021, HanXRQChr13g0401921, HanXRQChr07g0194031, HanXRQChr16g0529571, HanXRQChr13g0411361, HanXRQChr17g0566691, HanXRQChr10g0304991, HanXRQChr06g0171921, HanXRQChr03g0069461, HanXRQChr14g0433041, HanXRQChr04g0126081, HanXRQChr17g0568561, HanXRQChr04g0094561, HanXRQChr04g0104201, HanXRQChr05g0156781, HanXRQChr06g0163731, HanXRQChr05g0129341

RNA biosynthesis > RNA polymerase II-dependent transcription > transcription elongation (35):
HanXRQChr01g0026751, HanXRQChr01g0026901, HanXRQChr02g0032251, HanXRQChr02g0035141, HanXRQChr02g0043631, HanXRQChr03g0063021, HanXRQChr03g0077311, HanXRQChr04g0125191, HanXRQChr04g0125591, HanXRQChr05g0157271, HanXRQChr06g0172711, HanXRQChr06g0177131, HanXRQChr07g0205051, HanXRQChr08g0213241, HanXRQChr08g0216851, HanXRQChr08g0219361, HanXRQChr08g0220321, HanXRQChr08g0226671, HanXRQChr09g0252621, HanXRQChr09g0276241, HanXRQChr10g0285841, HanXRQChr10g0298481, HanXRQChr11g0327791, HanXRQChr12g0354081, HanXRQChr12g0360941,
HanXRQChr12g0375331, HanXRQChr12g0375811, HanXRQChr12g0381471, HanXRQChr13g0394111, HanXRQChr13g0417131, HanXRQChr14g0460591, HanXRQChr15g0475831, HanXRQChr17g0537631, HanXRQChr17g0537641, HanXRQChr17g0543821

RNA biosynthesis > RNA polymerase II-dependent transcription > transcription termination (16):
- HanXRQChr12g0371331
- HanXRQChr14g0436751
- HanXRQChr09g0266021
- HanXRQChr15g0476641
- HanXRQChr12g0368311
- HanXRQChr11g0323641
- HanXRQChr03g0062551
- HanXRQChr13g0424501
- HanXRQChr07g0189681
- HanXRQChr09g0277431
- HanXRQChr04g0096861
- HanXRQChr04g0110521
- HanXRQChr06g0180281
- HanXRQChr12g0379731
- HanXRQChr12g0385551
- HanXRQChr17g0560851

RNA biosynthesis > RNA polymerase II-dependent transcription > upstream transcription pausing (2):
- HanXRQChr03g0078061
- HanXRQChr13g0409611

Identifier: 15.3
Parent bin: RNA biosynthesis
Child terms with annotated genes: RNA biosynthesis > RNA polymerase II-dependent transcription > RNA polymerase-II assembly and nuclear import (7); RNA biosynthesis > RNA polymerase II-dependent transcription > RNA polymerase-II phosphorylation/dephosphorylation (16); RNA biosynthesis > RNA polymerase II-dependent transcription > transcription initiation (45); RNA biosynthesis > RNA polymerase II-dependent transcription > transcription co-activation (125); RNA biosynthesis > RNA polymerase II-dependent transcription > transcription elongation (35); RNA biosynthesis > RNA polymerase II-dependent transcription > transcription termination (16); RNA biosynthesis > RNA polymerase II-dependent transcription > upstream transcription pausing (2)
